# Base excision repair - Chlamydia poikilotherma
KEGG pathway chla03410
Organism: Chlamydia poikilotherma (Prokaryotes > Bacteria > Chlamydiota > Chlamydia)
Projected from a reference pathway through KEGG orthologs, so not all of it need apply to this organism.
Class: Genetic Information Processing > Replication and repair

Base excision repair (BER) is the predominant DNA damage repair pathway for the processing of small base lesions, derived from oxidation and alkylation damages. BER is normally defined as DNA repair initiated by lesion-specific DNA glycosylases and completed by either of the two sub-pathways: short-patch BER where only one nucleotide is replaced and long-patch BER where 2-13 nucleotides are replaced. Each sub-pathway of BER relies on the formation of protein complexes that assemble at the site of the DNA lesion and facilitate repair in a coordinated fashion. This process of complex formation appears to provide an increase in specificity and efficiency to the BER pathway, thereby facilitating the maintenance of genome integrity by preventing the accumulation of highly toxic repair intermediates.

## Genes
pdg (C834K_0957): UV-endonuclease,endonuclease III,3-methyladenine DNA glycosylase/8-oxoguanine DNA glycosylase,endonuclease III,HhH-GPD superfamily base excision DNA repair protein [K10773; EC 3.2.2.-, 4.2.99.18]
ung (C834K_1014): Uracil-DNA glycosylase,uracil-DNA glycosylase,uracil-DNA glycosylase,Uracil DNA glycosylase superfamily [K03648; EC 3.2.2.27]
mutY (C834K_0414): A/G-specific adenine glycosylase,adenine DNA glycosylase,A/G-specific adenine glycosylase,HhH-GPD superfamily base excision DNA repair protein [K03575; EC 3.2.2.31]
C834K_0258: 3-methyladenine DNA glycosylase,DNA-3-methyladenine glycosylase,Methylpurine-DNA glycosylase (MPG) [K03652; EC 3.2.2.21]
nfo (C834K_0014): Endonuclease 4,endonuclease IV,Endonuclease IV,apurinic endonuclease (APN1),Xylose isomerase-like TIM barrel [K01151; EC 3.1.21.2]
recJ (C834K_0192): Single-stranded-DNA-specific exonuclease recJ,ssDNA exonuclease RecJ,Uncharacterized protein conserved in bacteria,single-stranded-DNA-specific exonuclease RecJ,DHH family [K07462; EC 3.1.-.-]
ligA (C834K_0635): DNA ligase,NAD-dependent DNA ligase LigA,3-methyladenine DNA glycosylase,DNA ligase, NAD-dependent,NAD-dependent DNA ligase adenylation domain [K01972; EC 6.5.1.2]
